MapMan bin: Lipid metabolism > fatty acid biosynthesis > citrate shuttle > ATP-dependent citrate lyase heterodimer > beta chain
Species: Hordeum vulgare
Database: MapMan bin assignment (PLAZA 5.0)
Identifier: 5.1.1.2.2
Parent bin: Lipid metabolism > fatty acid biosynthesis > citrate shuttle > ATP-dependent citrate lyase heterodimer

Genes assigned to this bin (2):
- Horvu_MOREX_3H01G258900
- Horvu_MOREX_7H01G569300
